Nucleotide excision repair - Candidatus Nitrosotenuis chungbukensis
KEGG pathway nck03420
Organism: Candidatus Nitrosotenuis chungbukensis (Prokaryotes > Archaea > Nitrososphaerota > Nitrosotenuis)
Derived from the reference map by orthology, which does not show that the pathway is active here.
Class: Genetic Information Processing > Replication and repair

[Genes]
* uvrC (QVH35_10665): excinuclease ABC subunit UvrC [K03703]
* QVH35_09610: DNA-directed RNA polymerase subunit K [K03014]
* QVH35_06150: ERCC4 domain-containing protein [K10848; EC 3.1.-.-]
* QVH35_03585: DNA polymerase sliding clamp [K04802]
